Organism: Vreelandella nanhaiensis. Proteins placed by automatic annotation (unreviewed entries).

Sub-pathway: dUMP from dCTP (dUTP route)
Step 1 of 2: dCTP deaminase (EC 3.5.4.13). Genes: dcd (ELY38_12575, A0A433KLP6)
  dCTP + H2O + H(+) = dUTP + NH4(+) [RHEA:22680]
Step 2 of 2: dUTP diphosphatase (EC 3.6.1.23). Genes: dut (ELY38_03280, A0A3S0WC28)
  dUTP + H2O = dUMP + diphosphate + H(+) [RHEA:10248]

Pathway: dUMP biosynthesis (pyrimidine metabolism) in Vreelandella nanhaiensis.
